MapMan bin: Chromatin organisation > organelle machinery > plastid nucleoid-associated activities > regulatory protein (TCP34)
Species: Aquilegia oxysepala
Database: MapMan bin assignment (PLAZA 5.0)
Identifier: 12.6.2.2
Parent bin: Chromatin organisation > organelle machinery > plastid nucleoid-associated activities

Genes assigned to this bin (1):
- Aqoxy3G01202
